Biotin biosynthesis in Alteromonas marina

Class: Cofactor biosynthesis. Proteins placed by automatic annotation (unreviewed entries).

Sub-pathway: 7,8-diaminononanoate from 8-amino-7-oxononanoate (SAM route)
Step 1 of 1: adenosylmethionine--8-amino-7-oxononanoate transaminase (EC 2.6.1.62). Genes: bioA (RJ41_03210, A0A0B3YG07)
  (8S)-8-amino-7-oxononanoate + S-adenosyl-L-methionine = S-adenosyl-4-methylsulfanyl-2-oxobutanoate + (7R,8S)-7,8-diammoniononanoate [RHEA:16861]

Sub-pathway: biotin from 7,8-diaminononanoate
Step 1 of 2: dethiobiotin synthase (EC 6.3.3.3). Genes: bioD (RJ41_03230, A0A0B3Y3Z0)
  (7R,8S)-7,8-diammoniononanoate + CO2 + ATP = (4R,5S)-dethiobiotin + ADP + phosphate + 3 H(+) [RHEA:15805]
Step 2 of 2: biotin synthase (EC 2.8.1.6). Genes: bioB (RJ41_03215, A0A0B3YHL2)
  (4R,5S)-dethiobiotin + (sulfur carrier)-SH + 2 reduced [2Fe-2S]-[ferredoxin] + 2 S-adenosyl-L-methionine = (sulfur carrier)-H + biotin + 2 5'-deoxyadenosine + 2 L-methionine + 2 oxidized [2Fe-2S]-[ferredoxin] [RHEA:22060]

Not placed at a step:
Member: pimeloyl-[acyl-carrier protein] methyl ester esterase (EC 3.1.1.85). Genes: bioH (RJ41_12760, A0A0B3XR71)
  6-carboxyhexanoyl-[ACP] methyl ester + H2O = 6-carboxyhexanoyl-[ACP] + methanol + H(+) [RHEA:42700]
